Organism: Glycine max
Source: MapMan bin assignment (MapMan store resource 533)

Subgroup 1 (82):
- glyma.01g111000
- glyma.02g203500
- glyma.13g027600
- glyma.18g008400
- glyma.19g016500
- glyma.19g201100
- glyma.20g054800
- LOC100305765 (ubiquitin-specific protease)
- LOC100337654 (ubiquitin specific protease 12)
- LOC100337655 (ubiquitin specific protease 12)
- LOC100499809 (uncharacterized LOC100499809)
- LOC100527243 (OTU domain-containing protein)
- LOC100527718 (ubiquitin carboxyl-terminal hydrolase 3)
- LOC100527755 (putative ubiquitin carboxyl-terminal hydrolase)
- LOC100775539 (ubiquitin carboxyl-terminal hydrolase 25)
- LOC100776156 (ubiquitin carboxyl-terminal hydrolase 2)
- LOC100776553 (ubiquitin carboxyl-terminal hydrolase 8)
- LOC100778338 (ubiquitin carboxyl-terminal hydrolase 15)
- LOC100778442 (ubiquitin C-terminal hydrolase 12)
- LOC100780250 (OVARIAN TUMOR DOMAIN-containing deubiquitinating enzyme 6)
- LOC100780620 (OTU domain-containing protein 6B-like)
- LOC100780952 (ubiquitin carboxyl-terminal hydrolase 2)
- LOC100781560 (ubiquitin C-terminal hydrolase 13)
- LOC100782303 (ubiquitin carboxyl-terminal hydrolase 17)
- LOC100782778 (ubiquitin carboxyl-terminal hydrolase 26)
- LOC100785944 (ubiquitin carboxyl-terminal hydrolase 5)
- LOC100786678 (ubiquitin carboxyl-terminal hydrolase 9)
- LOC100787261 (ubiquitin thioesterase otubain-like)
- LOC100787481 (ubiquitin carboxyl-terminal hydrolase 6)
- LOC100787737 (ubiquitin carboxyl-terminal hydrolase 4)
- LOC100788938 (OVARIAN TUMOR DOMAIN-containing deubiquitinating enzyme 7)
- LOC100789632 (ubiquitin C-terminal hydrolase 22)
- LOC100791075 (OVARIAN TUMOR DOMAIN-containing deubiquitinating enzyme 12)
- LOC100792132 (OVARIAN TUMOR DOMAIN-containing deubiquitinating enzyme 4)
- LOC100792356 (ubiquitin carboxyl-terminal hydrolase 2)
- LOC100792437 (ubiquitin carboxyl-terminal hydrolase 17)
- LOC100793001 (uncharacterized LOC100793001)
- LOC100793079 (ubiquitin carboxyl-terminal hydrolase 17)
- LOC100793701 (OVARIAN TUMOR DOMAIN-containing deubiquitinating enzyme 2)
- LOC100794067 (ubiquitin carboxyl-terminal hydrolase 5)
- LOC100794462 (ubiquitin carboxyl-terminal hydrolase 4)
- LOC100795556 (ubiquitin carboxyl-terminal hydrolase 26)
- LOC100795674 (ubiquitin carboxyl-terminal hydrolase 17)
- LOC100795801 (OVARIAN TUMOR DOMAIN-containing deubiquitinating enzyme 12)
- LOC100796040 (OVARIAN TUMOR DOMAIN-containing deubiquitinating enzyme 4)
- LOC100796312 (ubiquitin C-terminal hydrolase 22)
- LOC100798267 (ubiquitin carboxyl-terminal hydrolase 23)
- LOC100799652 (ubiquitin carboxyl-terminal hydrolase 18)
- LOC100799656 (ubiquitin carboxyl-terminal hydrolase 24)
- LOC100800328 (ubiquitin C-terminal hydrolase 12)
- LOC100802014 (ubiquitin carboxyl-terminal hydrolase 2)
- LOC100802120 (ubiquitin carboxyl-terminal hydrolase 6)
- LOC100802492 (ubiquitin carboxyl-terminal hydrolase 27)
- LOC100803170 (OVARIAN TUMOR DOMAIN-containing deubiquitinating enzyme 1)
- LOC100806347 (ubiquitin C-terminal hydrolase 22)
- LOC100807315 (ubiquitin carboxyl-terminal hydrolase 9)
- LOC100807522 (OVARIAN TUMOR DOMAIN-containing deubiquitinating enzyme 3)
- LOC100809162 (OVARIAN TUMOR DOMAIN-containing deubiquitinating enzyme 6)
- LOC100810338 (OTU domain-containing protein At3g57810-like)
- LOC100810577 (ubiquitin carboxyl-terminal hydrolase 18)
- LOC100810922 (ubiquitin C-terminal hydrolase 12)
- LOC100811058 (ubiquitin carboxyl-terminal hydrolase 17)
- LOC100811064 (OVARIAN TUMOR DOMAIN-containing deubiquitinating enzyme 9)
- LOC100811851 (OVARIAN TUMOR DOMAIN-containing deubiquitinating enzyme 12)
- LOC100812627 (ubiquitin carboxyl-terminal hydrolase 4)
- LOC100813405 (ubiquitin carboxyl-terminal hydrolase 8)
- LOC100813815 (ubiquitin carboxyl-terminal hydrolase 27)
- LOC100814098 (OVARIAN TUMOR DOMAIN-containing deubiquitinating enzyme 12)
- LOC100814224 (ubiquitin carboxyl-terminal hydrolase 15)
- LOC100814418 (OVARIAN TUMOR DOMAIN-containing deubiquitinating enzyme 12)
- LOC100814430 (ubiquitin carboxyl-terminal hydrolase 26)
- LOC100815770 (ubiquitin carboxyl-terminal hydrolase 26)
- LOC100815856 (ubiquitin carboxyl-terminal hydrolase 16)
- LOC100816564 (ubiquitin carboxyl-terminal hydrolase isozyme L3-like)
- LOC100816791 (ubiquitin carboxyl-terminal hydrolase 24)
- LOC100817733 (ubiquitin carboxyl-terminal hydrolase 8)
- LOC100817913 (ubiquitin carboxyl-terminal hydrolase 18)
- LOC100819341 (ubiquitin C-terminal hydrolase 22)
- LOC100819977 (OVARIAN TUMOR DOMAIN-containing deubiquitinating enzyme 5)
- LOC100820379 (OVARIAN TUMOR DOMAIN-containing deubiquitinating enzyme 9)
- LOC100820436 (ubiquitin carboxyl-terminal hydrolase 25)
- LOC100820594 (ubiquitin carboxyl-terminal hydrolase 18)

SUMO (18):
- glyma.02g214100
- glyma.06g095600
- glyma.08g287700
- LOC100780621 (probable ubiquitin-like-specific protease 2A)
- LOC100780703 (ubiquitin-like-specific protease ESD4)
- LOC100787486 (desumoylating isopeptidase 1)
- LOC100788065 (probable disease resistance protein At4g27220)
- LOC100790302 (probable ubiquitin-like-specific protease 2A)
- LOC100790705 (ubiquitin-like-specific protease 1D)
- LOC100797013 (ubiquitin-like-specific protease ESD4)
- LOC100799161 (PPPDE peptidase domain-containing protein 2-like)
- LOC100800444 (probable ubiquitin-like-specific protease 2B)
- LOC100802161 (ubiquitin-like-specific protease ESD4)
- LOC100805645 (ubiquitin-like-specific protease ESD4)
- LOC100809894 (probable ubiquitin-like-specific protease 2A)
- LOC102663522 (probable disease resistance protein At5g47250)
- LOC102664262 (probable disease resistance protein At4g27220)
- LOC121174048 (probable disease resistance protein At4g27220)

RUB (26):
- glyma.10g118600
- LOC100500543 (putative COP9 signalosome, subunit 8)
- LOC100527718 (ubiquitin carboxyl-terminal hydrolase 3)
- LOC100527755 (putative ubiquitin carboxyl-terminal hydrolase)
- LOC100779900 (COP9 signalosome complex subunit 2)
- LOC100782579 (COP9 signalosome complex subunit 1)
- LOC100783340 (COP9 signalosome complex subunit 3)
- LOC100784909 (COP9 signalosome complex subunit 5a)
- LOC100786026 (COP9 signalosome complex subunit 6a)
- LOC100787019 (COP9 signalosome complex subunit 2)
- LOC100788070 (COP9 signalosome complex subunit 2)
- LOC100792356 (ubiquitin carboxyl-terminal hydrolase 2)
- LOC100793394 (COP9 signalosome complex subunit 4)
- LOC100797079 (COP9 signalosome complex subunit 6a)
- LOC100800241 (COP9 signalosome complex subunit 3)
- LOC100800268 (NEDD8-specific protease 1-like)
- LOC100801424 (COP9 signalosome complex subunit 8-like)
- LOC100801739 (COP9 signalosome complex subunit 7)
- LOC100802014 (ubiquitin carboxyl-terminal hydrolase 2)
- LOC100812958 (COP9 signalosome complex subunit 1)
- LOC100816423 (COP9 signalosome complex subunit 7)
- LOC100816564 (ubiquitin carboxyl-terminal hydrolase isozyme L3-like)
- LOC100817371 (COP9 signalosome complex subunit 5a)
- LOC100817593 (COP9 signalosome complex subunit 7)
- LOC100818784 (COP9 signalosome complex subunit 2)
- LOC100819593 (COP9 signalosome complex subunit 4)

UFM (2):
- LOC100811510 (probable Ufm1-specific protease)
- LOC100819651 (probable Ufm1-specific protease)

MapMan bin: Protein homeostasis > ubiquitin-proteasome system > ubiquitin-fold protein deconjugation
Identifier: 19.2.3
Parent bin: Protein homeostasis > ubiquitin-proteasome system
Child terms with annotated genes: Protein homeostasis > ubiquitin-proteasome system > ubiquitin-fold protein deconjugation > ubiquitin deconjugation (82); Protein homeostasis > ubiquitin-proteasome system > ubiquitin-fold protein deconjugation > SUMO deconjugation (18); Protein homeostasis > ubiquitin-proteasome system > ubiquitin-fold protein deconjugation > RUB deconjugation (26); Protein homeostasis > ubiquitin-proteasome system > ubiquitin-fold protein deconjugation > UFM deconjugation (2)
